A KEGG organism pathway
Organism: Protobothrops mucrosquamatus (Taiwan habu) (Eukaryotes > Animals > Reptiles > Squamata)
Derived from the reference map by orthology, which does not show that the pathway is active here.

Reaction sequence 1
1. D-Fructose 6-phosphate => D-Glucosamine 6-phosphate. L-Glutamine + D-Fructose 6-phosphate <=> L-Glutamate + D-Glucosamine 6-phosphate (R00768, EC 2.6.1.16). Catalysed by glutamine---fructose-6-phosphate transaminase (isomerizing): GFPT1 (107283251), GFPT2 (107294633).
2. D-Glucosamine 6-phosphate => N-Acetyl-D-glucosamine 6-phosphate. Acetyl-CoA + D-Glucosamine 6-phosphate <=> CoA + N-Acetyl-D-glucosamine 6-phosphate (R02058, EC 2.3.1.4). Catalysed by glucosamine-phosphate N-acetyltransferase: GNPNAT1 (107289087).
3. N-Acetyl-D-glucosamine 6-phosphate <=> N-Acetyl-alpha-D-glucosamine 1-phosphate (R08193, EC 5.4.2.3). Catalysed by phosphoacetylglucosamine mutase: 107295338.
4. N-Acetyl-alpha-D-glucosamine 1-phosphate => UDP-N-acetyl-alpha-D-glucosamine. UTP + N-Acetyl-alpha-D-glucosamine 1-phosphate <=> Diphosphate + UDP-N-acetyl-alpha-D-glucosamine (R00416, EC 2.7.7.23). Catalysed by UDP-N-acetylglucosamine/UDP-N-acetylgalactosamine diphosphorylase: UAP1L1 (107295059), UAP1 (107302859).

Reaction sequence 2
1. alpha-D-Glucose => alpha-D-Glucose 6-phosphate. ATP + alpha-D-Glucose <=> ADP + alpha-D-Glucose 6-phosphate (R01786, EC 2.7.1.1, 2.7.1.2). Catalysed by hexokinase: 107283257, 107291532, HK1 (107293789), HKDC1 (107293790); glucokinase: GCK (107286239).
2. alpha-D-Glucose 6-phosphate <=> D-Glucose 1-phosphate. D-Glucose 1-phosphate <=> alpha-D-Glucose 6-phosphate (R00959, EC 5.4.2.2). Catalysed by phosphoglucomutase: PGM1 (107287077); phosphoglucomutase / phosphopentomutase: 107297471, 107298383.
3. D-Glucose 1-phosphate <=> UDP-glucose. UTP + D-Glucose 1-phosphate <=> Diphosphate + UDP-glucose (R00289, EC 2.7.7.9). Catalysed by UTP--glucose-1-phosphate uridylyltransferase: UGP2 (107284295).

Reaction sequence 3
1. D-Mannose => D-Mannose 6-phosphate. ATP + D-Mannose <=> ADP + D-Mannose 6-phosphate (R01326, EC 2.7.1.1). Catalysed by hexokinase: 107283257, 107291532, HK1, HKDC1.
2. D-Mannose 6-phosphate <=> D-Mannose 1-phosphate (R01818, EC 5.4.2.8). Catalysed by phosphomannomutase: PMM1 (107285426), PMM2 (107296633).
3. D-Mannose 1-phosphate <=> GDP-mannose. GTP + D-Mannose 1-phosphate <=> Diphosphate + GDP-mannose (R00885, EC 2.7.7.13). Catalysed by mannose-1-phosphate guanylyltransferase: GMPPB (107288680), GMPPA (107297689).

Reaction sequence 4
1. alpha-D-Galactose => alpha-D-Galactose 1-phosphate. ATP + alpha-D-Galactose <=> ADP + alpha-D-Galactose 1-phosphate (R01092, EC 2.7.1.6). Catalysed by galactokinase: GALK1 (107290291).
2. alpha-D-Galactose 1-phosphate <=> UDP-alpha-D-galactose. UDP-glucose + alpha-D-Galactose 1-phosphate <=> D-Glucose 1-phosphate + UDP-alpha-D-galactose (R00955, EC 2.7.7.12). Catalysed by UDPglucose--hexose-1-phosphate uridylyltransferase: GALT (107300461).

Reaction sequence 5
1. L-Fucose => L-Fucose 1-phosphate. ATP + L-Fucose <=> ADP + L-Fucose 1-phosphate (R03161, EC 2.7.1.52). Catalysed by fucokinase: FCSK (107284158).
2. L-Fucose 1-phosphate <=> GDP-L-fucose. GTP + L-Fucose 1-phosphate <=> Diphosphate + GDP-L-fucose (R01951, EC 2.7.7.30). Catalysed by fucose-1-phosphate guanylyltransferase: FPGT (107285062).

Reaction sequence 6 (genes listed for only part of it)
1. UDP-glucose => UDP-glucuronate. UDP-glucose + H2O + 2 NAD+ <=> UDP-glucuronate + 2 NADH + 2 H+ (R00286, EC 1.1.1.22). Catalysed by UDPglucose 6-dehydrogenase: UGDH (107302808).
2. UDP-glucuronate => UDP-D-xylose. UDP-glucuronate <=> UDP-D-xylose + CO2 (R01384, EC 4.1.1.35). Catalysed by UDP-glucuronate decarboxylase: UXS1 (107288837).
3. UDP-D-xylose <=> UDP-L-arabinose. Reaction R01473. No gene is listed for this step.

Further reactions
  N-Acetyl-alpha-D-galactosamine 1-phosphate <=> UDP-N-acetyl-D-galactosamine. UTP + N-Acetyl-alpha-D-galactosamine 1-phosphate <=> Diphosphate + UDP-N-acetyl-D-galactosamine (R10183, EC 2.7.7.83). Catalysed by UDP-N-acetylglucosamine/UDP-N-acetylgalactosamine diphosphorylase: UAP1L1, UAP1.
  N-Acetyl-D-glucosamine => N-Acetyl-D-glucosamine 6-phosphate. ATP + N-Acetyl-D-glucosamine <=> ADP + N-Acetyl-D-glucosamine 6-phosphate (R01201, EC 2.7.1.59). Catalysed by N-acetylglucosamine kinase: NAGK (107297981).
  D-Fructose 6-phosphate <=> D-Mannose 6-phosphate. D-Mannose 6-phosphate <=> D-Fructose 6-phosphate (R00772, EC 5.3.1.8). Catalysed by mannose-6-phosphate isomerase: MPI (107293394).
  UDP-glucose <=> UDP-alpha-D-galactose (R00291, EC 5.1.3.2). Catalysed by UDP-glucose 4-epimerase: GALE (107290745).
  D-Glucosamine 6-phosphate => D-Fructose 6-phosphate. D-Glucosamine 6-phosphate + H2O <=> D-Fructose 6-phosphate + Ammonia (R00765, EC 3.5.99.6). Catalysed by glucosamine-6-phosphate deaminase: GNPDA1 (107286833), GNPDA2 (107298003).
  N-Acetyl-D-glucosamine <=> N-Acetyl-D-mannosamine (R01207, EC 5.1.3.8). Catalysed by N-acylglucosamine 2-epimerase: RENBP (107284222).
  N-Acetyl-D-mannosamine => N-Acetyl-D-mannosamine 6-phosphate. ATP + N-Acetyl-D-mannosamine <=> ADP + N-Acetyl-D-mannosamine 6-phosphate (R02705, EC 2.7.1.60). Catalysed by bifunctional UDP-N-acetylglucosamine 2-epimerase / N-acetylmannosamine kinase: GNE (107293128).
  N-Acetyl-D-glucosamine 6-phosphate => D-Glucosamine 6-phosphate. N-Acetyl-D-glucosamine 6-phosphate + H2O <=> D-Glucosamine 6-phosphate + Acetate (R02059, EC 3.5.1.25). Catalysed by N-acetylglucosamine-6-phosphate deacetylase: AMDHD2 (107292224).
  D-Glucosamine => D-Glucosamine 6-phosphate. ATP + D-Glucosamine <=> ADP + D-Glucosamine 6-phosphate (R01961, EC 2.7.1.1). Catalysed by hexokinase: 107283257, 107291532, HK1, HKDC1.
  Chitobiose => N-Acetyl-D-glucosamine. Chitobiose + H2O <=> 2 N-Acetyl-D-glucosamine (R00022, EC 3.2.1.52). Catalysed by hexosaminidase: HEXB (107291173), HEXA (107299997).
  alpha-D-Glucose 6-phosphate <=> beta-D-Fructose 6-phosphate (R02740, EC 5.3.1.9). Catalysed by glucose-6-phosphate isomerase: GPI (107284083).
  alpha-D-Glucose 6-phosphate <=> D-Fructose 6-phosphate (R13199, EC 5.3.1.9). Catalysed by glucose-6-phosphate isomerase: GPI.
  D-Fructose => D-Fructose 6-phosphate. ATP + D-Fructose <=> ADP + D-Fructose 6-phosphate (R00760, EC 2.7.1.1). Catalysed by hexokinase: 107283257, 107291532, HK1, HKDC1.
  N-Acetyl-D-galactosamine => N-Acetyl-alpha-D-galactosamine 1-phosphate. N-Acetyl-D-galactosamine + ATP <=> N-Acetyl-alpha-D-galactosamine 1-phosphate + ADP (R08967, EC 2.7.1.157). Catalysed by N-acetylgalactosamine kinase: GALK2 (107287684).

This pathway is Amino sugar and nucleotide sugar metabolism - Protobothrops mucrosquamatus (Taiwan habu).
KEGG pathway pmur00520
Class: Metabolism > Glycan biosynthesis and metabolism

Modules complete in this genome
  UDP-Glc biosynthesis, Glc => UDP-Glc (M00549)
  UDP-Gal biosynthesis, Gal => UDP-Gal (M00554)
  UDP-GlcNAc biosynthesis, eukaryotes, Fru-6P => UDP-GlcNAc (M00892)
  UDP-GlcNAc biosynthesis, GlcNAc => UDP-GlcNAc (M01003)
  GDP-Man biosynthesis, Man => GDP-Man (M01015)
  GDP-L-Fuc biosynthesis, L-Fuc => GDP-L-Fuc (M01001)
  GDP-Man biosynthesis, Fru-6P => GDP-Man (M01000)
